Pyrimidine salvage in Tatumella citrea DSM 13699

Genome GCF_002163585.1 (Gammaproteobacteria); 10 of 11 orthologous groups present.

- Cdd, Cytidine deaminase (COG0295; EC 3.5.4.5): A7K98_RS13450 (WP_087489026.1, 297 aa)
- SsnA, Cytosine deaminase (COG0402; EC 3.5.4.1): A7K98_RS02810 (WP_087487198.1, 453 aa), A7K98_RS09990 (WP_087488422.1, 440 aa), A7K98_RS17775 (WP_087489757.1, 460 aa)
- Upp, Uracil phosphoribosyltransferase (COG0035; EC 2.4.2.9): A7K98_RS14700 (WP_038022096.1, 208 aa)
- Udk, Uridine kinase (COG0572; EC 2.7.1.48): A7K98_RS13335 (WP_087489006.1, 213 aa)
- DeoA, Thymidine phosphorylase (COG0213; EC 2.4.2.4): A7K98_RS03525 (WP_087487327.1, 439 aa)
- NrdB, Ribonucleotide reductase beta subunit (COG0208; EC 1.17.4.1): A7K98_RS13700 (WP_087489068.1, 376 aa), A7K98_RS15805 (WP_087489420.1, 320 aa)
- NrdA, Ribonucleotide reductase alpha subunit (COG0209; EC 1.17.4.1): A7K98_RS13695 (WP_087489067.1, 759 aa), A7K98_RS15800 (WP_087489419.1, 712 aa)
- Tdk, Thymidine kinase (COG1435; EC 2.7.1.21): A7K98_RS10435 (WP_087488504.1, 210 aa)
- Udp, Uridine phosphorylase (COG2820; EC 2.4.2.3): A7K98_RS18735 (WP_087489907.1, 253 aa)
- URH1, Pyrimidine-specific ribonucleoside hydrolase (COG1957; EC 3.2.2.8): A7K98_RS04200 (WP_087487444.1, 303 aa), A7K98_RS11425 (WP_087488673.1, 318 aa)
Not found in this genome: PyrR (COG2065)
